Cell cycle organisation > mitosis and meiosis > meiotic recombination > meiotic crossover > class I interference-sensitive crossover pathway > DNA helicase (RCK/MER3)
Asparagus officinalis, MapMan bin assignment (PLAZA 5.0)

Identifier: 13.3.5.5.1.1
Parent bin: Cell cycle organisation > mitosis and meiosis > meiotic recombination > meiotic crossover > class I interference-sensitive crossover pathway

Genes assigned to this bin (1):
- evm.TU.AsparagusV1_01.2666.V1.1
